EMBL GEMs Chryseobacterium gregarium DSM 19109: Valine, leucine and isoleucine degradation
Organism: Chryseobacterium gregarium DSM 19109
4 reactions and 2 genes.
The model file names no subsystems; reactions are grouped by the subsystem or pathway that their identifiers have in BiGG, VMH, KEGG or MetaCyc, so a group may be only a fragment of its pathway.

1. 3-hydroxyacyl-CoA dehydratase (3-hydroxyisobutyryl-CoA) (mitochondria) (ECOAH12), EC 4.2.1.17
   H2O + 2-Methylprop-2-enoyl-CoA => (S)-3-Hydroxyisobutyryl-CoA  (cytosol)

2. 2 Methylprop 2 enoyl CoA  2 Methylbut 2 enoyl CoA (ECOAH9ir), EC 4.2.1.17
   H2O + Trans-2-Methylbut-2-enoyl-CoA <=> (S)-3-Hydroxy-2-methylbutyryl-CoA  (cytosol)

3. 3 hydroxyacyl CoA dehydrogenase  2 Methylacetoacetyl CoA (HACD9), EC 1.1.1.35
   NAD+ + (S)-3-Hydroxy-2-methylbutyryl-CoA <=> H+ + NADH + 2-Methyl-3-acetoacetyl-CoA  (cytosol)
   Genes: WP_027385311.1

4. 2-Methylacetyl-CoA thiolase (MACCOAT), EC 2.3.1.9
   CoA + 2-Methyl-3-acetoacetyl-CoA => Acetyl-CoA + Propanoyl-CoA  (cytosol)
   Genes: WP_027385309.1

Genes: WP_027385311.1, WP_027385309.1